Murein Biosynthesis in Actinoalloteichus hymeniacidonis HPA177 T DSM 45092 T
Subsystem of EMBL GEMs Actinoalloteichus hymeniacidonis HPA177 T DSM 45092 T, a genome-scale metabolic model of Actinoalloteichus hymeniacidonis HPA177 T DSM 45092 T. It holds 10 reactions and 4 genes.
The model file names no subsystems; reactions are grouped by the subsystem or pathway that their identifiers have in BiGG, VMH, KEGG or MetaCyc, so a group may be only a fragment of its pathway.

1. Murein D,D-carboxypeptidase (murein5p3p) (periplasm) (MDDCP5pp), EC 3.4.16.4
   H2O + Two linked disacharide pentapeptide and tripeptide murein units (uncrosslinked, middle of chain) => D-Alanine + Two linked disacharide tetrapeptide and tripeptide murein units (uncrosslinked, middle of chain)  (periplasm)
   Genes: WP_069853670.1 or WP_084642410.1

2. Murein polymerizing transglycosylase (MPTG)
   2 Undecaprenyl-diphospho-N-acetylmuramoyl-(N-acetylglucosamine)-L-ala-D-glu-meso-2,6-diaminopimeloyl-D-ala-D-ala [cytosol] => 2 H+ [cytosol] + 2 Undecaprenyl diphosphate [cytosol] + Two linked disacharide pentapeptide murein units (uncrosslinked, middle of chain) [periplasm]
   Genes: WP_069845610.1 or WP_069853843.1

3. Murein crosslinking transpeptidase 1A:(A2pm->D-ala) (periplasm) (MCTP1App)
   Two linked disacharide pentapeptide murein units (uncrosslinked, middle of chain) => D-Alanine + Two disacharide linked murein units, pentapeptide crosslinked tetrapeptide (A2pm->D-ala) (middle of chain)  (periplasm)
   Genes: WP_069845610.1

4. Murein D,D-carboxypeptidase (murein5px4p) (periplasm) (MDDCP1pp), EC 3.4.16.4
   H2O + Two disacharide linked murein units, pentapeptide crosslinked tetrapeptide (A2pm->D-ala) (middle of chain) => D-Alanine + Two disacharide linked murein units, tetrapeptide corsslinked tetrapeptide (A2pm->D-ala) (middle of chain)  (periplasm)
   Genes: WP_069853670.1 or WP_084642410.1

5. Murein crosslinking transpeptidase 1B:(A2pm->A2pm) (periplasm) (MCTP1Bpp)
   Two linked disacharide pentapeptide murein units (uncrosslinked, middle of chain) => D-Alanyl-D-alanine + Two disacharide linked murein units, pentapeptide corsslinked tripeptide (A2pm->A2pm) (middle of chain)  (periplasm)
   Genes: WP_069845610.1

6. Murein D,D-carboxypeptidase (murein5p5p) (periplasm) (MDDCP3pp), EC 3.4.16.4
   H2O + Two linked disacharide pentapeptide murein units (uncrosslinked, middle of chain) => D-Alanine + Two linked disacharide pentapeptide and tetrapeptide murein units (uncrosslinked, middle of chain)  (periplasm)
   Genes: WP_069853670.1 or WP_084642410.1

7. Murein D,D-carboxypeptidase (murein5p4p) (periplasm) (MDDCP4pp), EC 3.4.16.4
   H2O + Two linked disacharide pentapeptide and tetrapeptide murein units (uncrosslinked, middle of chain) => D-Alanine + Two linked disacharide tetrapeptide murein units (uncrosslinked, middle of chain)  (periplasm)
   Genes: WP_069853670.1 or WP_084642410.1

8. Murein polymerizing transglycosylase 2 (three linked units) (MPTG2)
   Undecaprenyl-diphospho-N-acetylmuramoyl-(N-acetylglucosamine)-L-ala-D-glu-meso-2,6-diaminopimeloyl-D-ala-D-ala [cytosol] + Two linked disacharide pentapeptide murein units (uncrosslinked, middle of chain) [periplasm] => H+ [cytosol] + Undecaprenyl diphosphate [cytosol] + Three linked disacharide pentapeptide murein units (uncrosslinked, middle of chain) [periplasm]

9. Murein crosslinking transpeptidase 1A:(A2pm->D-ala) (periplasm) (MCTP2App)
   Three linked disacharide pentapeptide murein units (uncrosslinked, middle of chain) => 2 D-Alanine + Three disacharide linked murein units (pentapeptide crosslinked tetrapeptide (A2pm->D-ala) tetrapeptide corsslinked tetrapeptide (A2pm->D-ala)) (middle of chain)  (periplasm)
   Genes: WP_069845610.1

10. Murein D,D-carboxypeptidase (murein5px4px4p) (periplasm) (MDDCP2pp), EC 3.4.16.4
   H2O + Three disacharide linked murein units (pentapeptide crosslinked tetrapeptide (A2pm->D-ala) tetrapeptide corsslinked tetrapeptide (A2pm->D-ala)) (middle of chain) => D-Alanine + Three disacharide linked murein units (tetrapeptide crosslinked tetrapeptide (A2pm->D-ala) & tetrapeptide corsslinked tetrapeptide (A2pm->D-ala)) (middle of chain)  (periplasm)
   Genes: WP_069853670.1 or WP_084642410.1